Cytoskeleton in muscle cells - Diospyros lotus (date-plum)
KEGG pathway dlt04820
Organism: Diospyros lotus (date-plum) (Eukaryotes > Plants > Eudicots > Ebony family)
Projected from a reference pathway through KEGG orthologs, so not all of it need apply to this organism.
Only part of this genome's gene assignments is listed here.
Class: Cellular Processes > Cell motility

Genes
* 127799480: F-actin-capping protein subunit beta [K10365]
* 127788255: SUN domain-containing protein 1/2 [K19347]
